Organism: Phocaeicola coprophilus DSM 18228 = JCM 13818. Proteins placed by automatic annotation (unreviewed entries).

Member: tRNA (guanine(46)-N(7))-methyltransferase (EC 2.1.1.33). Genes: trmB (BACCOPRO_03307, S0FBW5)
  guanosine(46) in tRNA + S-adenosyl-L-methionine = N(7)-methylguanosine(46) in tRNA + S-adenosyl-L-homocysteine [RHEA:42708]

Pathway: N(7)-methylguanine-tRNA biosynthesis (trna modification) in Phocaeicola coprophilus DSM 18228 = JCM 13818.
